# ITGB2
Organism: Equus caballus

Receptors in cell-cell communication lists:
AGER: listed by ConnectomeDB2025; inferred from the human pair; PMID 14623906
CD209: listed by ConnectomeDB2025; inferred from the human pair; PMID 16246332
ICAM1: listed by ConnectomeDB2025; inferred from the human pair; PMID 1980124